Pathway: Aminoacyl-tRNA biosynthesis - Myxococcus faecalis
KEGG pathway mfae00970
Organism: Myxococcus faecalis (Prokaryotes > Bacteria > Myxococcota > Myxococcus)
Genes are placed on KEGG's reference pathway by orthology. The organism may not use every step.
Only part of this genome's gene assignments is listed here.
Class: Genetic Information Processing > Translation

Reactions
- L-Tyrosine => L-Tyrosyl-tRNA(Tyr). ATP + L-Tyrosine + tRNA(Tyr) <=> AMP + Diphosphate + L-Tyrosyl-tRNA(Tyr) (R02918, EC 6.1.1.1). Catalysed by tyrosyl-tRNA synthetase: tyrS (VZP55_35850).
- L-Arginine => L-Arginyl-tRNA(Arg). ATP + L-Arginine + tRNA(Arg) <=> AMP + Diphosphate + L-Arginyl-tRNA(Arg) (R03646, EC 6.1.1.19). Catalysed by arginyl-tRNA synthetase: argS (VZP55_29380).
- L-Asparagine => L-Asparaginyl-tRNA(Asn). ATP + L-Asparagine + tRNA(Asn) <=> AMP + Diphosphate + L-Asparaginyl-tRNA(Asn) (R03648, EC 6.1.1.22). Catalysed by asparaginyl-tRNA synthetase: asnS (VZP55_39755).
- L-Asparaginyl-tRNA(Asn) => L-Aspartyl-tRNA(Asn). L-Asparaginyl-tRNA(Asn) + L-Glutamate + Orthophosphate + ADP <=> L-Aspartyl-tRNA(Asn) + L-Glutamine + ATP + H2O (R04212, EC 6.3.5.6). Catalysed by aspartyl-tRNA(Asn)/glutamyl-tRNA(Gln) amidotransferase subunit A: gatA (VZP55_02900); aspartyl-tRNA(Asn)/glutamyl-tRNA(Gln) amidotransferase subunit B: gatB (VZP55_02895); aspartyl-tRNA(Asn)/glutamyl-tRNA(Gln) amidotransferase subunit C: gatC (VZP55_02905).
- L-Cysteine => L-Cysteinyl-tRNA(Cys). ATP + L-Cysteine + tRNA(Cys) <=> AMP + Diphosphate + L-Cysteinyl-tRNA(Cys) (R03650, EC 6.1.1.16). Catalysed by cysteinyl-tRNA synthetase: cysS (VZP55_37850).
- Glutaminyl-tRNA => L-Glutamyl-tRNA(Gln). Glutaminyl-tRNA + L-Glutamate + Orthophosphate + ADP <=> L-Glutamyl-tRNA(Gln) + L-Glutamine + ATP + H2O (R03905, EC 6.3.5.7). Catalysed by aspartyl-tRNA(Asn)/glutamyl-tRNA(Gln) amidotransferase subunit A: gatA; aspartyl-tRNA(Asn)/glutamyl-tRNA(Gln) amidotransferase subunit B: gatB; aspartyl-tRNA(Asn)/glutamyl-tRNA(Gln) amidotransferase subunit C: gatC.
- Glycine => Glycyl-tRNA(Gly). ATP + Glycine + tRNA(Gly) <=> AMP + Diphosphate + Glycyl-tRNA(Gly) (R03654, EC 6.1.1.14). Catalysed by glycyl-tRNA synthetase alpha chain: glyQ (VZP55_35125); glycyl-tRNA synthetase beta chain: glyS (VZP55_35120).
- L-Histidine => L-Histidyl-tRNA(His). ATP + L-Histidine + tRNA(His) <=> AMP + Diphosphate + L-Histidyl-tRNA(His) (R03655, EC 6.1.1.21). Catalysed by histidyl-tRNA synthetase: hisS (VZP55_31905).
- L-Isoleucine => L-Isoleucyl-tRNA(Ile). ATP + L-Isoleucine + tRNA(Ile) <=> AMP + Diphosphate + L-Isoleucyl-tRNA(Ile) (R03656, EC 6.1.1.5). Catalysed by isoleucyl-tRNA synthetase: ileS (VZP55_08850), ileS (VZP55_18270).
- L-Leucine => L-Leucyl-tRNA. ATP + L-Leucine + tRNA(Leu) <=> AMP + Diphosphate + L-Leucyl-tRNA (R03657, EC 6.1.1.4). Catalysed by leucyl-tRNA synthetase: leuS (VZP55_25930).
- L-Lysine => L-Lysyl-tRNA. ATP + L-Lysine + tRNA(Lys) <=> AMP + Diphosphate + L-Lysyl-tRNA (R03658, EC 6.1.1.6). Catalysed by lysyl-tRNA synthetase, class II: lysS (VZP55_26000).
- L-Methionyl-tRNA + 10-Formyltetrahydrofolate <=> Tetrahydrofolate + N-Formylmethionyl-tRNA (R03940, EC 2.1.2.9). Catalysed by methionyl-tRNA formyltransferase: fmt (VZP55_03225).
- L-Phenylalanine => L-Phenylalanyl-tRNA(Phe). ATP + L-Phenylalanine + tRNA(Phe) <=> AMP + Diphosphate + L-Phenylalanyl-tRNA(Phe) (R03660, EC 6.1.1.20). Catalysed by phenylalanyl-tRNA synthetase beta chain: pheT (VZP55_31260).
- L-Proline => L-Prolyl-tRNA(Pro). ATP + L-Proline + tRNA(Pro) <=> AMP + Diphosphate + L-Prolyl-tRNA(Pro) (R03661, EC 6.1.1.15). Catalysed by prolyl-tRNA synthetase: proS (VZP55_15865).
- L-Serine => L-Seryl-tRNA(Ser). ATP + L-Serine + tRNA(Ser) <=> AMP + Diphosphate + L-Seryl-tRNA(Ser) (R03662, EC 6.1.1.11). Catalysed by seryl-tRNA synthetase: serS (VZP55_41840).
- L-Threonine => L-Threonyl-tRNA(Thr). ATP + L-Threonine + tRNA(Thr) <=> AMP + Diphosphate + L-Threonyl-tRNA(Thr) (R03663, EC 6.1.1.3). Catalysed by threonyl-tRNA synthetase: thrS (VZP55_31240), thrS (VZP55_39395).
- L-Tryptophan => L-Tryptophanyl-tRNA(Trp). ATP + L-Tryptophan + tRNA(Trp) <=> AMP + Diphosphate + L-Tryptophanyl-tRNA(Trp) (R03664, EC 6.1.1.2). Catalysed by tryptophanyl-tRNA synthetase: trpS (VZP55_32525).
- L-Aspartate => L-Aspartyl-tRNA(Asp). tRNA(Asp) + L-Aspartate + ATP <=> L-Aspartyl-tRNA(Asp) + Diphosphate + AMP (R05577, EC 6.1.1.12). Catalysed by aspartyl-tRNA synthetase: aspS (VZP55_26245).
- L-Glutamate => L-Glutamyl-tRNA(Glu). tRNA(Glu) + L-Glutamate + ATP <=> L-Glutamyl-tRNA(Glu) + Diphosphate + AMP (R05578, EC 6.1.1.17). Catalysed by glutamyl-tRNA synthetase: gluQRS (VZP55_03870), gltX (VZP55_37550).
- L-Serine => L-Seryl-tRNA(Sec). ATP + L-Serine + tRNA(Sec) <=> AMP + Diphosphate + L-Seryl-tRNA(Sec) (R08218, EC 6.1.1.11). Catalysed by seryl-tRNA synthetase: serS.
- L-Seryl-tRNA(Sec) => L-Selenocysteinyl-tRNA(Sec). L-Seryl-tRNA(Sec) + Selenophosphoric acid <=> L-Selenocysteinyl-tRNA(Sec) + Orthophosphate (R08219, EC 2.9.1.1). Catalysed by L-seryl-tRNA(Ser) seleniumtransferase: selA (VZP55_29685).

Other genes on the map
- VZP55_35330: tRNA-Trp [K14235]
